Path2Models BMID000000141691: D-Glutamine and D-glutamate metabolism
Organism: Rickettsia peacockii (strain Rustic)
5 reactions and 5 genes.
The model assigns no subsystems; reactions are grouped by the KEGG pathway of their KEGG reaction, so a group may be only a fragment of its pathway. Arrows are two-way because the pipeline did not curate directions.

1. UDP-N-acetylmuramoyl-L-alanine:D-glutamate ligase(ADP-forming), EC 6.3.2.9
   H(+) + ADP + phosphate + UDP-N-acetylmuramoyl-L-alanyl-D-glutamate(4-) <-> UDP-N-acetylmuramoyl-L-alaninate(3-) + ATP + D-glutamate  (intracellular)
   Genes: RPR_05725

2. UDP-N-acetylmuramate:L-alanine ligase (ADP-forming), EC 6.3.2.8
   H(+) + UDP-N-acetylmuramoyl-L-alaninate(3-) + ADP + phosphate <-> ATP + L-alanine zwitterion + UDP-N-acetyl-alpha-D-muramate  (intracellular)
   Genes: RPR_02140

3. L-Glutamine amidohydrolase, EC 1.4.1.13, 1.4.7.1, 3.5.1.2, 3.5.1.38, 4.3.3.6, 6.3.5.4, 6.3.5.5
   H2O + L-glutamine zwitterion <-> NH4(+) + L-glutamate  (intracellular)
   Genes: RPR_00245

4. L-glutamate:NAD+ oxidoreductase (deaminating), EC 1.4.1.2, 1.4.1.3, 1.4.1.4
   H2O + NAD(+) + L-glutamate <-> H(+) + NADH(2-) + NH4(+) + 2-oxoglutarate  (intracellular)
   Genes: RPR_03130 or RPR_02700

5. L-Glutamate:NADP+ oxidoreductase (deaminating), EC 1.4.1.13, 1.4.1.2, 1.4.1.3, 1.4.1.4
   H2O + NADP(+) + L-glutamate <-> H(+) + NH4(+) + 2-oxoglutarate + NADPH  (intracellular)
   Genes: RPR_02700 or RPR_03130